Organism: Populus trichocarpa
Source: MapMan bin assignment (PLAZA 5.0)

Subunit a (1):
atpI

Subunit b (1):
- LOC127904150 (ATP synthase subunit b, chloroplastic)

Subunit b_ (2):
- LOC7471598 (ATP synthase subunit b', chloroplastic)
- LOC7465390 (ATP synthase subunit b', chloroplastic)

Subunit c (2):
LOC112323791, Potri.019G028500

MapMan bin: Photosynthesis > photophosphorylation > ATP synthase complex > membrane CF0 subcomplex
Identifier: 1.1.9.1
Parent bin: Photosynthesis > photophosphorylation > ATP synthase complex
Child terms with annotated genes: Photosynthesis > photophosphorylation > ATP synthase complex > membrane CF0 subcomplex > subunit a (1); Photosynthesis > photophosphorylation > ATP synthase complex > membrane CF0 subcomplex > subunit b (1); Photosynthesis > photophosphorylation > ATP synthase complex > membrane CF0 subcomplex > subunit b_ (2); Photosynthesis > photophosphorylation > ATP synthase complex > membrane CF0 subcomplex > subunit c (2)
